L-histidine biosynthesis in Rhizopogon vesiculosus

Class: Amino-acid biosynthesis. Proteins placed by automatic annotation (unreviewed entries).

Sub-pathway: L-histidine from 5-phospho-alpha-D-ribose 1-diphosphate
Step 1 of 9: ATP phosphoribosyltransferase (EC 2.4.2.17). Genes: AZE42_08118 (A0A1J8R6N4)
  1-(5-phospho-beta-D-ribosyl)-ATP + diphosphate = 5-phospho-alpha-D-ribose 1-diphosphate + ATP [RHEA:18473]
Step 3 of 9: phosphoribosyl-AMP cyclohydrolase (EC 3.5.4.19); phosphoribosyl-ATP diphosphatase (EC 3.6.1.31); histidinol dehydrogenase (EC 1.1.1.23). Genes: AZE42_00536 (A0A1J8QQ11)
  1-(5-phospho-beta-D-ribosyl)-5'-AMP + H2O = 1-(5-phospho-beta-D-ribosyl)-5-[(5-phospho-beta-D-ribosylamino)methylideneamino]imidazole-4-carboxamide [RHEA:20049]
  1-(5-phospho-beta-D-ribosyl)-ATP + H2O = 1-(5-phospho-beta-D-ribosyl)-5'-AMP + diphosphate + H(+) [RHEA:22828]
  L-histidinol + 2 NAD(+) + H2O = L-histidine + 2 NADH + 3 H(+) [RHEA:20641]
Step 5 of 9: imidazole glycerol-phosphate synthase (EC 4.3.2.10); glutaminase (EC 3.5.1.2). Genes: AZE42_00141 (A0A1J8Q8G3)
  5-[(5-phospho-1-deoxy-D-ribulos-1-ylimino)methylamino]-1-(5-phospho-beta-D-ribosyl)imidazole-4-carboxamide + L-glutamine = D-erythro-1-(imidazol-4-yl)glycerol 3-phosphate + 5-amino-1-(5-phospho-beta-D-ribosyl)imidazole-4-carboxamide + L-glutamate + H(+) [RHEA:24793]
  L-glutamine + H2O = L-glutamate + NH4(+) [RHEA:15889]
Step 6 of 9: imidazoleglycerol-phosphate dehydratase (EC 4.2.1.19). Genes: AZE42_04381 (A0A1J8PUX3)
  D-erythro-1-(imidazol-4-yl)glycerol 3-phosphate = 3-(imidazol-4-yl)-2-oxopropyl phosphate + H2O [RHEA:11040]
Step 8 of 9: histidinol-phosphatase (EC 3.1.3.15). Genes: AZE42_04720 (A0A1J8PJC8)
  L-histidinol phosphate + H2O = L-histidinol + phosphate [RHEA:14465]
